Nutrient uptake > phosphorus assimilation > phosphate signalling
Sorghum bicolor, MapMan bin assignment (PLAZA 5.0)

Identifier: 25.3.1
Parent bin: Nutrient uptake > phosphorus assimilation
Child terms with annotated genes: Nutrient uptake > phosphorus assimilation > phosphate signalling > transcription factor (PHR1) (2); Nutrient uptake > phosphorus assimilation > phosphate signalling > regulatory protein (SPX) (6)

Nutrient uptake > phosphorus assimilation > phosphate signalling > transcription factor (PHR1) (2):
LOC110431636, LOC110432823

Nutrient uptake > phosphorus assimilation > phosphate signalling > regulatory protein (SPX) (6):
- LOC110431657 (SPX domain-containing protein 3-like)
- LOC8065074 (SPX domain-containing protein 1)
- LOC8071656 (SPX domain-containing protein 1)
- LOC8075458 (SPX domain-containing protein 6)
- LOC8077061 (SPX domain-containing protein 5)
- LOC8079696 (SPX domain-containing protein 4)
